Protein homeostasis > proteolysis > cysteine-type peptidase activities > C13-class asparaginyl endopeptidase (Legumain)
Gossypium hirsutum, MapMan bin assignment (PLAZA 5.0)

Identifier: 19.4.1.3
Parent bin: Protein homeostasis > proteolysis > cysteine-type peptidase activities

Genes assigned to this bin (16):
- Gohir.A06G090200
- Gohir.A07G022144
- Gohir.A08G172700
- Gohir.A09G110840
- Gohir.A10G054400
- Gohir.A12G217900
- Gohir.D05G045550
- Gohir.D06G089200
- Gohir.D07G023000
- Gohir.D08G107400
- Gohir.D08G191300
- Gohir.D09G107300
- Gohir.D10G056366
- Gohir.D10G056432
- Gohir.D12G220366
- Gohir.D12G220432
